# RNA biosynthesis > transcriptional regulation > AP2/ERF  transcription factor superfamily > transcription factor (ERF)

Organism: Triticum turgidum
Source: MapMan bin assignment (PLAZA 5.0)

Genes assigned to this bin (101):
TRITD6Bv1G141720 TRITD6Av1G155790 TRITD4Bv1G050170 TRITD1Av1G218860 TRITD7Bv1G156390 TRITD6Av1G155730 TRITD2Bv1G206090 TRITD6Av1G129070 TRITD7Av1G044200 TRITD2Av1G176330 TRITD2Av1G063910 TRITD1Av1G218850 TRITD2Bv1G194390 TRITD5Av1G179610 TRITD1Bv1G155770 TRITD6Bv1G040280 TRITD4Av1G177150 TRITD3Av1G158450 TRITD2Bv1G206010 TRITD4Bv1G017400 TRITD6Av1G219460 TRITD2Bv1G038820 TRITD2Bv1G041530 TRITD2Bv1G205950 TRITD5Bv1G248890
TRITD6Bv1G086320 TRITD5Bv1G228690 TRITD5Av1G032260 TRITD7Av1G228350 TRITD4Av1G225710 ERF1 TRITD7Bv1G156960 TRITD4Av1G001520 TRITD2Av1G232240 TRITD6Av1G026860 TRITD1Bv1G087490 TRITD5Av1G077380 TRITD6Bv1G040590 TRITD3Bv1G171650 TRITD5Bv1G168770 TRITD5Av1G131610 TRITD7Bv1G005740 TRITD3Av1G217650 TRITD5Bv1G129620 TRITD5Bv1G069650 TRITD4Bv1G181190 TRITD5Bv1G166730 TRITD2Av1G029480 TRITD1Bv1G133990 TRITD7Av1G035440
TRITD5Bv1G252290 TRITD3Bv1G138610 TRITD4Av1G211440 TRITD3Av1G059960 TRITD6Av1G205400 TRITD6Bv1G200520 TRITD6Av1G026800 TRITD1Bv1G176830 TRITD7Bv1G079590 TRITD7Bv1G017710 TRITD1Bv1G182880 TRITD2Bv1G211010 TRITD3Bv1G213230 TRITD5Bv1G138320 TRITD6Av1G205420 TRITD1Bv1G202640 TRITD6Av1G205410 TRITD6Av1G218940 TRITD7Av1G050070 TRITD4Bv1G179370 TRITD2Av1G245110 TRITD1Bv1G202660 TRITD6Bv1G200680 TRITD4Bv1G026560 TRITD3Av1G204090
TRITD5Bv1G110860 TRITD4Av1G227000 TRITD2Av1G248760 TRITD7Av1G106320 TRITD4Av1G206770 TRITD4Av1G000370 TRITD4Bv1G001480 TRITD2Av1G272160 WFZP-A TRITD3Bv1G184150 TRITD2Av1G175240 TRITD6Bv1G141910 TRITD1Av1G140190 TRITD2Bv1G144190 TRITD2Bv1G078810 TRITD6Bv1G217980 TRITD2Bv1G144710 TRITD3Av1G203860 TRITD5Bv1G033810 TRITD3Bv1G184040 TRITD5Av1G177730 TRITD3Bv1G066990 TRITD6Av1G082070 TRITD5Bv1G167880 TRITD7Av1G203490
TRITD3Av1G188550

Identifier: 15.5.7.1
Parent bin: RNA biosynthesis > transcriptional regulation > AP2/ERF  transcription factor superfamily
